# alpha-Linolenic acid metabolism - Acinetobacter guillouiae
KEGG pathway agu00592
Organism: Acinetobacter guillouiae (Prokaryotes > Bacteria > other Gammaproteobacteria > Acinetobacter)
Projected from a reference pathway through KEGG orthologs, so not all of it need apply to this organism.
Class: Metabolism > Lipid metabolism

[Reactions]
  3-Oxo-OPC8-CoA => OPC6-CoA. OPC6-CoA + Acetyl-CoA <=> CoA + 3-Oxo-OPC8-CoA (R07891, EC 2.3.1.16). Catalysed by acetyl-CoA acyltransferase: fadA (AS4_02670).
  3-Oxo-OPC6-CoA => OPC4-CoA. OPC4-CoA + Acetyl-CoA <=> CoA + 3-Oxo-OPC6-CoA (R07895, EC 2.3.1.16). Catalysed by acetyl-CoA acyltransferase: fadA.
  3-Oxo-OPC4-CoA => (+)-7-Isojasmonic acid CoA. (+)-7-Isojasmonic acid CoA + Acetyl-CoA <=> CoA + 3-Oxo-OPC4-CoA (R07899, EC 2.3.1.16). Catalysed by acetyl-CoA acyltransferase: fadA.
  Phosphatidylcholine => (9Z,12Z,15Z)-Octadecatrienoic acid. Phosphatidylcholine + H2O <=> 1-Acyl-sn-glycero-3-phosphocholine + (9Z,12Z,15Z)-Octadecatrienoic acid (R07859, EC 3.1.1.4). Catalysed by phospholipase A1/A2: AS4_24600.
  Phosphatidylcholine => (9Z,12Z,15Z)-Octadecatrienoic acid. Phosphatidylcholine + H2O <=> 2-Acyl-sn-glycero-3-phosphocholine + (9Z,12Z,15Z)-Octadecatrienoic acid (R07860, EC 3.1.1.32). Catalysed by phospholipase A1/A2: AS4_24600.
